UDP-N-acetyl-alpha-D-glucosamine biosynthesis in Fructilactobacillus fructivorans

Class: Nucleotide-sugar biosynthesis. Proteins placed by automatic annotation (unreviewed entries).

Sub-pathway: UDP-N-acetyl-alpha-D-glucosamine from N-acetyl-alpha-D-glucosamine 1-phosphate
Step 1 of 1: UDP-N-acetylglucosamine diphosphorylase (EC 2.7.7.23); glucosamine-1-phosphate N-acetyltransferase (EC 2.3.1.157). Genes: glmU (LfDm3_1197, A0A0C1PM83)
  N-acetyl-alpha-D-glucosamine 1-phosphate + UTP + H(+) = UDP-N-acetyl-alpha-D-glucosamine + diphosphate [RHEA:13509]
  alpha-D-glucosamine 1-phosphate + acetyl-CoA = N-acetyl-alpha-D-glucosamine 1-phosphate + CoA + H(+) [RHEA:13725]
